A KEGG organism pathway
Organism: Comamonas sediminis (Prokaryotes > Bacteria > Betaproteobacteria > Comamonas)
Derived from the reference map by orthology, which does not show that the pathway is active here.

[Genes]
  recJ (ACQYWY_09350): (GenBank) single-stranded-DNA-specific exonuclease RecJ [K07462; EC 3.1.-.-]
  ssb (ACQYWY_07705): (GenBank) single-stranded DNA-binding protein [K03111]
  ssb (ACQYWY_17440): (GenBank) single-stranded DNA-binding protein [K03111]
  ssb (ACQYWY_21645): (GenBank) single-stranded DNA-binding protein [K03111]
  recO (ACQYWY_21045): (GenBank) DNA repair protein RecO [K03584]
  recR (ACQYWY_02595): (GenBank) recombination mediator RecR [K06187]
  recA (ACQYWY_17105): (GenBank) recombinase RecA [K03553]
  polA (ACQYWY_10335): (GenBank) DNA polymerase I [K02335; EC 2.7.7.7]
  ruvA (ACQYWY_18345): (GenBank) Holliday junction branch migration protein RuvA [K03550]
  ruvB (ACQYWY_18365): (GenBank) Holliday junction branch migration DNA helicase RuvB [K03551; EC 5.6.2.4]
  ruvC (ACQYWY_11875): (GenBank) crossover junction endodeoxyribonuclease RuvC [K01159; EC 3.1.21.10]
  recG (ACQYWY_13015): (GenBank) ATP-dependent DNA helicase RecG [K03655; EC 5.6.2.4]
  recB (ACQYWY_02775): (GenBank) exodeoxyribonuclease V subunit beta [K03582; EC 3.1.11.5]
  recC (ACQYWY_02770): (GenBank) exodeoxyribonuclease V subunit gamma [K03583; EC 3.1.11.5]
  recD (ACQYWY_02780): (GenBank) exodeoxyribonuclease V subunit alpha [K03581; EC 3.1.11.5]
  dnaE (ACQYWY_04215): (GenBank) DNA polymerase III subunit alpha [K02337; EC 2.7.7.7]
  dnaN (ACQYWY_16650): (GenBank) DNA polymerase III subunit beta [K02338; EC 2.7.7.7]
  dnaX (ACQYWY_02585): (GenBank) DNA polymerase III subunit gamma/tau [K02343; EC 2.7.7.7]
  holA (ACQYWY_13765): (GenBank) DNA polymerase III subunit delta [K02340; EC 2.7.7.7]
  ACQYWY_05240: DNA polymerase III subunit delta' [K02341; EC 2.7.7.7]
  dnaQ (ACQYWY_04375): (GenBank) DNA polymerase III subunit epsilon [K02342; EC 2.7.7.7]
  ACQYWY_07010: 3'-5' exonuclease [K02342; EC 2.7.7.7]
  ACQYWY_22290: 3'-5' exonuclease [K02342; EC 2.7.7.7]
  ACQYWY_04260: DNA polymerase III subunit chi [K02339; EC 2.7.7.7]
  priA (ACQYWY_12670): (GenBank) replication restart helicase PriA [K04066; EC 5.6.2.4]
  priB (ACQYWY_21185): (GenBank) primosomal replication protein N [K02686]

The pathway described above: Homologous recombination - Comamonas sediminis
KEGG pathway csen03440
Class: Genetic Information Processing > Replication and repair

Homologous recombination (HR) is essential for the accurate repair of DNA double-strand breaks (DSBs), potentially lethal lesions. HR takes place in the late S-G2 phase of the cell cycle and involves the generation of a single-stranded region of DNA, followed by strand invasion, formation of a Holliday junction, DNA synthesis using the intact strand as a template, branch migration and resolution. It is investigated that RecA/Rad51 family proteins play a central role. The breast cancer susceptibility protein Brca2 and the RecQ helicase BLM (Bloom syndrome mutated) are tumor suppressors that maintain genome integrity, at least in part, through HR.
